Mureine biosynthesis in Klebsiella aerogenes KCTC 2190

Genome GCF_000215745.1 (Gammaproteobacteria); 11 of 11 orthologous groups present.

- MurA, UDP-N-acetylglucosamine enolpyruvyl transferase (COG0766; EC 2.5.1.7): EAE_RS04455 (WP_015369505.1, 419 aa)
- MurB, UDP-N-acetylmuramate dehydrogenase (COG0812; 1.3.1.98): EAE_RS08240 (WP_260768335.1, 351 aa)
- MurC, UDP-N-acetylmuramate-alanine ligase (COG0773; EC 6.3.2.8): EAE_RS09775 (WP_015368582.1, 457 aa), EAE_RS11480 (WP_015704402.1, 491 aa)
- MurD, UDP-N-acetylmuramoylalanine-D-glutamate ligase (COG0771; EC 6.3.2.9): EAE_RS11465 (WP_015704401.1, 438 aa)
- MurE, UDP-N-acetylmuramyl tripeptide synthase (COG0769; EC 6.3.2.13): EAE_RS11450 (WP_015704399.1, 495 aa)
- MurF, UDP-N-acetylmuramyl pentapeptide synthase (COG0770; EC 6.3.2.10): EAE_RS11455 (WP_015704400.1, 452 aa)
- Rfe, UDP-N-acetylmuramyl pentapeptide phosphotransferase/UDP-N-acetylglucosamine-1-phosphate transferase (COG0472; EC 2.7.8.13): EAE_RS07920 (WP_015368885.1, 367 aa), EAE_RS11460 (WP_004204335.1, 360 aa)
- MurG, UDP-N-acetylglucosamine:LPS N-acetylglucosamine transferase (COG0707; EC 2.4.1.227): EAE_RS11475 (WP_015368246.1, 356 aa)
- MurI, Glutamate racemase (COG0796; EC 5.1.1.3): EAE_RS07775 (WP_015703959.1, 283 aa)
- DdlA, D-alanine-D-alanine ligase (COG1181; EC 6.3.2.4): EAE_RS11485 (WP_015704403.1, 306 aa), EAE_RS12580 (WP_015704541.1, 365 aa)
- Alr, Alanine racemase (COG0787; EC 5.1.1.1): EAE_RS08680 (WP_015704045.1, 359 aa), EAE_RS22315 (WP_015705840.1, 356 aa)
